MapMan bin: Chromatin organisation > chromatin remodeling complexes > ATPase core components > SSO1653-like group
Species: Arabidopsis thaliana
Database: MapMan bin assignment (Mercator4 X4, Ensembl Plants 39)
Identifier: 12.4.1.4
Parent bin: Chromatin organisation > chromatin remodeling complexes > ATPase core components
Child terms with annotated genes: Chromatin organisation > chromatin remodeling complexes > ATPase core components > SSO1653-like group > SHPRH chromatin remodeling factor (2); Chromatin organisation > chromatin remodeling complexes > ATPase core components > SSO1653-like group > Mot1 chromatin remodeling factor (1); Chromatin organisation > chromatin remodeling complexes > ATPase core components > SSO1653-like group > ERCC6 chromatin remodeling factor (2)

Chromatin organisation > chromatin remodeling complexes > ATPase core components > SSO1653-like group > SHPRH chromatin remodeling factor (2):
- AT3G54460 (SNF2 domain-containing protein / helicase domain-containing protein / F-box family protein)
- AT2G40770 (RING-finger, DEAD-like helicase, PHD and SNF2 domain-containing protein)

Chromatin organisation > chromatin remodeling complexes > ATPase core components > SSO1653-like group > Mot1 chromatin remodeling factor (1):
- RGD3 (ROOT GROWTH DEFECTIVE 3)

Chromatin organisation > chromatin remodeling complexes > ATPase core components > SSO1653-like group > ERCC6 chromatin remodeling factor (2):
- CHR24 (chromatin remodeling 24)
- CHR8 (chromatin remodeling 8)
